L-methionine biosynthesis via de novo pathway in Methanopyrus kandleri AV19

Class: Amino-acid biosynthesis. Proteins placed by automatic annotation (unreviewed entries).

Sub-pathway: L-homoserine from L-aspartate
Step 1 of 3: aspartate kinase (EC 2.7.2.4). Genes: MK1535 (Q8TV63), lysC (MK0109, Q8TZ30)
  L-aspartate + ATP = 4-phospho-L-aspartate + ADP [RHEA:23776]
Step 2 of 3: aspartate-semialdehyde dehydrogenase (EC 1.2.1.11). Genes: asd (MK1389, Q8TVK0)
  L-aspartate 4-semialdehyde + phosphate + NADP(+) = 4-phospho-L-aspartate + NADPH + H(+) [RHEA:24284]

Not placed at a step:
Other members. Genes: thrA (MK1554, Q8TV46)
